Ubiquinone biosynthesis in Candidatus Deianiraea vastatrix

Class: Cofactor biosynthesis. Proteins placed by automatic annotation (unreviewed entries).

Member: 4-hydroxybenzoate polyprenyltransferase (EC 2.5.1.39). Genes: ubiA (Deia_01069, A0A5B8XF17)
  all-trans-octaprenyl diphosphate + 4-hydroxybenzoate = 4-hydroxy-3-(all-trans-octaprenyl)benzoate + diphosphate [RHEA:27782]
Member: 2-methoxy-6-polyprenyl-1,4-benzoquinol methylase (EC 2.1.1.201); demethylmenaquinone methyltransferase (EC 2.1.1.163). Genes: ubiE (Deia_00753, A0A5B8XE50)
  a 2-methoxy-6-(all-trans-polyprenyl)benzene-1,4-diol + S-adenosyl-L-methionine = a 5-methoxy-2-methyl-3-(all-trans-polyprenyl)benzene-1,4-diol + S-adenosyl-L-homocysteine + H(+) [RHEA:28286]
  a 2-demethylmenaquinol + S-adenosyl-L-methionine = a menaquinol + S-adenosyl-L-homocysteine + H(+) [RHEA:42640]
Member: 3-demethylubiquinol 3-O-methyltransferase (EC 2.1.1.64); 2-polyprenyl-6-hydroxyphenol methylase (EC 2.1.1.222). Genes: ubiG (Deia_00886, A0A5B8XEH7)
  a 3-demethylubiquinol + S-adenosyl-L-methionine = a ubiquinol + S-adenosyl-L-homocysteine + H(+) [RHEA:44380]
  a 3-(all-trans-polyprenyl)benzene-1,2-diol + S-adenosyl-L-methionine = a 2-methoxy-6-(all-trans-polyprenyl)phenol + S-adenosyl-L-homocysteine + H(+) [RHEA:31411]
